Enterobactin biosynthesis in Congregibacter litoralis KT71

Class: Siderophore biosynthesis. Proteins placed by automatic annotation (unreviewed entries).

Member. Genes: KT71_16311 (A4A3H7)
  apo-[aryl-carrier protein] + CoA = holo-[aryl-carrier protein] + adenosine 3',5'-bisphosphate + H(+) [RHEA:48404]
  apo-[peptidyl-carrier protein] + CoA = holo-[peptidyl-carrier protein] + adenosine 3',5'-bisphosphate + H(+) [RHEA:46228]
